EMBL GEMs Pseudomonas aestusnigri VGXO14: Exchange and demand reactions
Organism: Pseudomonas aestusnigri VGXO14
198 reactions.

Boundary reactions, extracellular space, both ways: (S)-Propane-1,2-diol; D-Glucose; H2O; H+; 2-Phosphoglycolate; 3,4-Dihydroxybenzoate; 3,4-Dihydroxyphenylacetaldehyde; L-Leucine; 3-Hydroxypropanoate; L-alanine-D-glutamate-meso-2,6-diaminoheptanedioate; L-Alanine; 4-Hydroxy-L-threonine; Chloride; L-alanine-D-glutamate-meso-2,6-diaminoheptanedioate-D-alanine; 5-Methylthio-D-ribose; L-Arabinose; 4-Aminobutanoate; Acetoacetate; Acetaldehyde; Acetate; Choline; Cis-Aconitate; Phosphate; O-Acetyl-L-serine; R Acetoin; Ammonium; Adenine; Agmatine; L-Malate; D-Alanyl-D-alanine; L-Asparagine; L-Cysteine; D-Alanine; L-Glutamine; Glycine; L-Serine; L-Threonine; L-Arginine; Allantoin; Cys-Gly; N-Acetyl-D-glucosamine(anhydrous)N-Acetylmuramic acid; D Arabinose; Fe3+; L-Lysine; Ornithine; L-Aspartate; Arsenite; Arsenate; Potassium; L-Proline; Beta-Alanine; Methanol; Butanol; Butanesulfonate; Butanesulfonate; Butyrate (n-C4:0); Benzoate; Calcium; 1,5-Diaminopentane; Catechol; Choline sulfate; N,N'-diacetylchitobiose; Citrate; Magnesium; Mn2+; Co2+; Zinc; Succinate; Formate; Oxalate; CO2; Cytosine; Cu2+; Cu+; O2; L-Glutamate; Cytidine; Diacetyl; Decanoate (n-C10:0); Dodecanoate (n-C12:0); D-Lactate; Dimethyl sulfide; Dimethyl sulfoxide; Dopamine; D-Serine; D-Galacturonate; Hexadecanoate (n-C16:0); Hexadecenoate (n-C16:1); Octadecanoate (n-C18:0); Octadecenoate (n-C18:1); Tetradecanoate (n-C14:0); Ethanolamine; Ethanesulfonate; Ethanesulfonate; Ethanol; H2; Formaldehyde; Fe2+; Enterochelin; Fe-enterobactin; Fumarate; D-Glucose 1-phosphate; Sn-Glycero-3-phosphocholine; Sn-Glycero-3-phosphoethanolamine; Glycerophosphoglycerol; Sn-Glycero-3-phospho-1-inositol; Glycerophosphoserine; D-Galactose; Beta D-Galactose; D-Galactonate; Reduced glutathione; D-Gluconate; D-Glucuronate; Glycerol 3-phosphate; Glycine betaine; Glycerol 2-phosphate; Glycolate; Glycerol; 4-Amino-4-deoxy-L-arabinose modified core oligosaccharide lipid A (G. metallireducens, variant 1); Hydrogen peroxide; Guanine; Hydrogen sulfide; 3-hydroxycinnamic acid; Hexanesulfonate; L-Histidine; L-Homoserine; 4-Hydroxyphenylacetate; Hypoxanthine; Hexanoate (n-C6:0); Taurine; Isobutyrate; Isocitrate; L-Isoleucine; Indole; Myo-Inositol; Isethionic acid; Isethionate; KDO(2)-lipid IV(A); Lactose; KDO(2)-lipid (A); D-Malate; Melibiose; Molybdate; Undecaprenyl diphosphate; Methanesulfonate; Nitrous oxide; Nicotinate; NMN; Nitrite; Nitrate.
Boundary reactions, extracellular space, both ways: Nitric oxide; Octanoate (n-C8:0); Phenylacetaldehyde; Phenylacetic acid; Propionate (n-C3:0); Phenylpropanoate; L-Prolinylglycine; Putrescine; P-methyltoluene; Pyruvate; Quinate; Sulfate; L-Tyrosine; L-Valine; Spermidine; Urea; D-Ribose; Salmochelin-S4-Fe-III; Salmochelin-S4; D-Sorbitol; Sulfite; L Sorbose; Sulfur; Sucrose; Sulfoacetate; Sulfoacetate; D-tartrate; L-tartrate; Tetrathionate; Thymidine; Trimethylamine; Trimethylamine N-oxide; Toluene; Trehalose; Thiosulfate; Tetradecenoate (n-C14:1); Undecaprenyl phosphate; Uracil; Xanthine; Xanthosine.
Boundary reactions, cytosol, leaves the system: 2-Octaprenyl-6-hydroxyphenol; P-Cresol; 4-Hydroxy-benzyl alcohol; 5'-deoxyribose; Bis-molybdopterin guanine dinucleotide; Heme O; Lipoate (protein bound); Siroheme.